Carbohydrate-active enzymes of one genome, by CAZy family (locus or protein name [GenBank protein]).
Glycoside Hydrolases (GH) in 104 proteins; GlycosylTransferases (GT) in 54 proteins; Polysaccharide Lyases (PL) in 7 proteins; Carbohydrate Esterases (CE) in 6 proteins; Auxiliary Activitys (AA) in 1 proteins; Carbohydrate-Binding Modules (CBM) in 23 proteins

GH1 (9): QJQ59_19610 [WHA02913.1]; QJQ59_14080 [WHA01914.1]; QJQ59_12275 [WHA01590.1]; QJQ59_12190 [WHA01573.1]; QJQ59_10515 (BglA) [WHA01264.1]; QJQ59_27090 [WGZ98704.1]; QJQ59_11230 [WHA01390.1]; QJQ59_15585 (AscB) [WHA02188.1]; QJQ59_28950 [WGZ99038.1]
GH2 (3): QJQ59_09540 (EbgA) [WHA01082.1]; QJQ59_02355 (UidA) [WGZ97101.1]; QJQ59_20535 [WHA03077.1]
GH3 (4): QJQ59_25155 (NagZ) [WGZ98352.1]; QJQ59_17820 [WHA02592.1]; QJQ59_24120 [WGZ98156.1]; QJQ59_15625 (BglX) [WHA02196.1]
GH4 (6): QJQ59_32965 [WGZ99781.1]; QJQ59_06445 [WHA00506.1]; QJQ59_16445 [WHA02346.1]; QJQ59_26075 [WGZ98519.1]; QJQ59_24275 [WGZ98186.1]; QJQ59_06050 [WHA00435.1]
GH5+CBM35 (1): QJQ59_12185 [WHA03291.1]
GH8 (2): QJQ59_07160 (BcsZ) [WHA00642.1]; QJQ59_07100 [WHA00630.1]
GH13 (5): QJQ59_21465 (TreY) [WGZ97664.1]; QJQ59_32955 (TreC) [WGZ99779.1]; QJQ59_17115 (AmyA) [WHA02465.1]; QJQ59_06880 [WHA00590.1]; QJQ59_19360 [WHA02867.1]
GH18 (1): QJQ59_24495 [WGZ98228.1]
GH18+CBM5 (2): QJQ59_31795 [WGZ99566.1]; QJQ59_28365 [WGZ98929.1]
GH19+CBM73 (1): QJQ59_30775 [WGZ99368.1]
GH23 (9): QJQ59_10210 (MltC) [WHA03271.1]; QJQ59_31945 (SltY) [WGZ99594.1]; QJQ59_13605 (MltF) [WHA01824.1]; QJQ59_34545 [WHA00073.1]; QJQ59_17800 (EmtA) [WHA02588.1]; QJQ59_33090 [WGZ99805.1]; QJQ59_22135 [WGZ97791.1]; QJQ59_08480 [WHA00884.1]; QJQ59_18145 [WHA02653.1]
GH23+CBM50+CBM50 (1): QJQ59_30635 (MltD) [WGZ99348.1]
GH24 (3): QJQ59_23540 [WGZ98048.1]; QJQ59_07225 [WHA00654.1]; QJQ59_24845 [WGZ98292.1]
GH28 (3): QJQ59_30050 [WGZ99245.1]; QJQ59_14060 [WHA01910.1]; QJQ59_29045 [WGZ99056.1]
GH31 (2): QJQ59_06395 (YicI) [WHA00496.1]; QJQ59_27060 [WGZ98698.1]
GH32 (3): QJQ59_35855 [WHA00299.1]; QJQ59_28925 [WGZ99033.1]; QJQ59_11140 [WHA01375.1]
GH32+CBM38+GH32 (1): QJQ59_28740 [WGZ99000.1]
GH36 (2): QJQ59_09260 [WHA01030.1]; QJQ59_35955 [WHA00319.1]
GH37 (2): QJQ59_07235 [WHA00656.1]; QJQ59_17805 [WHA02589.1]
GH42 (2): QJQ59_33420 [WGZ99868.1]; QJQ59_29370 [WGZ99116.1]
GH43 (1): QJQ59_31270 [WGZ99463.1]
GH43+CBM91 (3): QJQ59_36075 [WHA00343.1]; QJQ59_23285 [WGZ98001.1]; QJQ59_09450 [WHA01065.1]
GH53 (1): QJQ59_29375 [WGZ99117.1]
GH63 (1): QJQ59_09515 (YgjK) [WHA01077.1]
GH77 (1): QJQ59_07840 (MalQ) [WHA00767.1]
GH78 (1): QJQ59_21960 [WGZ97758.1]
GH88 (2): QJQ59_26180 [WGZ98539.1]; QJQ59_36050 [WHA00338.1]
GH91 (1): QJQ59_35850 [WHA00298.1]
GH102 (1): QJQ59_11580 (MltA) [WHA01457.1]
GH103 (1): QJQ59_12355 (MltB) [WHA01605.1]
GH105 (2): QJQ59_14050 [WHA01909.1]; QJQ59_17280 [WHA02490.1]
GH108 (4): QJQ59_31805 [WGZ99568.1]; QJQ59_23060 [WGZ97960.1]; QJQ59_20245 [WHA03027.1]; QJQ59_13115 [WHA01737.1]
GH127 (1): QJQ59_06810 [WHA00577.1]
GH186 (2): QJQ59_22525 [WGZ97864.1]; QJQ59_25375 (MdoG) [WGZ98392.1]
GHnc (12): QJQ59_06885 [WHA00591.1]; QJQ59_16840 [WHA02416.1]; QJQ59_05640 [WGZ97626.1]; QJQ59_36935 [WHA03624.1]; QJQ59_05405 [WGZ97584.1]; QJQ59_36785 [WHA03557.1]; QJQ59_00720 [WGZ96672.1]; QJQ59_04505 [WGZ97210.1]; QJQ59_23980 [WGZ98130.1]; QJQ59_02975 [WGZ97128.1]; QJQ59_02325 [WGZ97096.1]; QJQ59_25205 (YceG) [WGZ98361.1]
GT2 (15): QJQ59_06630 [WHA00542.1]; QJQ59_12855 [WHA01688.1]; QJQ59_07535 (ArnC) [WHA00709.1]; QJQ59_34260 (fragment) [WHA00017.1]; QJQ59_07080 (BcsA) [WHA00627.1]; QJQ59_17035 [WHA02450.1]; QJQ59_25370 (MdoH) [WGZ98391.1]; QJQ59_16140 [WHA02288.1]; QJQ59_16130 [WHA02286.1]; QJQ59_07145 (BcsA) [WHA00639.1]; QJQ59_05850 [WGZ97606.1]; QJQ59_06695 [WHA00555.1]; QJQ59_05845 [WGZ97605.1]; QJQ59_06620 [WHA00540.1]; QJQ59_30485 [WGZ99320.1]
GT4 (8): QJQ59_06635 [WHA00543.1]; QJQ59_16050 [WHA02273.1]; QJQ59_30495 [WGZ99322.1]; QJQ59_26255 [WGZ98552.1]; QJQ59_16045 [WHA02272.1]; QJQ59_30490 [WGZ99321.1]; QJQ59_06640 [WHA00544.1]; QJQ59_16135 [WHA02287.1]
GT4+GT2 (1): QJQ59_34270 (fragment) [WHA00019.1]
GT5 (1): QJQ59_07800 (GlgA) [WHA00759.1]
GT9 (5): QJQ59_24545 [WHA03422.1]; QJQ59_06645 (RfaQ) [WHA00545.1]; QJQ59_06670 (RfaC) [WHA00550.1]; QJQ59_06655 [WHA00547.1]; QJQ59_06675 (RfaF) [WHA00551.1]
GT19 (1): QJQ59_30795 (LpxB) [WGZ99372.1]
GT20 (1): QJQ59_17260 (OtsA) [WHA02486.1]
GT26 (1): QJQ59_35375 (WecG) [WHA00214.1]
GT28 (1): QJQ59_31370 (MurG) [WGZ99483.1]
GT30 (1): QJQ59_06625 (WaaA) [WHA00541.1]
GT35 (2): QJQ59_07805 (GlgP) [WHA00760.1]; QJQ59_07835 (MalP) [WHA00766.1]
GT51 (4): QJQ59_08950 (MtgA) [WHA00971.1]; QJQ59_13770 (PbpC) [WHA01856.1]; QJQ59_30960 (MrcB) [WGZ99405.1]; QJQ59_07875 (MrcA) [WHA00773.1]
GT56 (1): QJQ59_35385 [WHA00216.1]
GT73 (1): QJQ59_06665 [WHA00549.1]
GT83 (1): QJQ59_07550 (ArnT) [WHA00712.1]
GT84+GH189+GH94 (1): QJQ59_12830 [WHA01684.1]
GT111+GT8 (1): QJQ59_16120 [WHA02284.1]
GT119 (2): QJQ59_31375 (FtsW) [WGZ99484.1]; QJQ59_28080 (MrdB) [WGZ98879.1]
GT120 (1): QJQ59_35380 (WzyE) [WHA00215.1]
GT121 (1): QJQ59_06660 [WHA00548.1]
GTnc (2): QJQ59_16030 [WHA02269.1]; QJQ59_16055 [WHA02274.1]
PL2 (1): QJQ59_25705 [WGZ98455.1]
PL9 (1): QJQ59_36350 [WHA00394.1]
PL17 (1): QJQ59_17655 [WHA02565.1]
PL22 (2): QJQ59_11150 [WHA01377.1]; QJQ59_11115 [WHA01371.1]
PL38 (2): QJQ59_17685 [WHA02571.1]; QJQ59_17660 [WHA02566.1]
CE4 (1): QJQ59_25765 (PuuE) [WGZ98465.1]
CE8 (2): QJQ59_27390 [WGZ98760.1]; QJQ59_22380 [WGZ97838.1]
CE9 (2): QJQ59_09275 (NagA) [WHA01033.1]; QJQ59_27920 (NagA) [WGZ98855.1]
CE11 (1): QJQ59_31340 (LpxC) [WGZ99477.1]
AA10+CBM73 (1): QJQ59_32930 (GbpA) [WGZ99774.1]
CBM34+GH13 (1): QJQ59_29815 (MalZ) [WHA03474.1]
CBM41+CBM48+GH13 (1): QJQ59_30975 (PulA) [WGZ99408.1]
CBM48+GH13 (4): QJQ59_21470 (TreZ) [WGZ97665.1]; QJQ59_07785 (GlgB) [WHA00756.1]; QJQ59_07790 (GlgX) [WHA00757.1]; QJQ59_21460 (GlgX) [WGZ97663.1]
CBM50 (5): QJQ59_10640 (ActS) [WHA01287.1]; QJQ59_21255 (LysM) [WHA03214.1]; QJQ59_17370 (MepM) [WHA02508.1]; QJQ59_11890 (NlpD) [WHA03287.1]; QJQ59_15250 [WHA02127.1]
CBM96 (1): QJQ59_18895 [WHA02790.1]

Name of this entry: Klebsiella michiganensis 2022CK-00495.